heparan sulfate biosynthesis in Desmarestia herbacea
Subsystem of 16bestgem Desmarestia herbacea MALE, a genome-scale metabolic model of Desmarestia herbacea. It holds 5 reactions and 10 genes.

1. 2.4.1.223-RXN
   UDP-N-acetyl-α-D-glucosamine + a 3-O-[β-D-GlcA-(1→3)-β-D-Gal-(1→3)-β-D-Gal-(1→4)-β-D-Xyl]-[core protein] → a 3-O-[α-D-GlcNAc-(1→4)-β-D-GlcA-(1→3)-β-D-Gal-(1→3)-β-D-Gal-(1→4)-β-D-Xyl]-[core protein] + H+ + UDP  (cytosol)
   Genes: (D_herbacea_M_contig66_13795_1) or (D_herbacea_M_contig47_11385_1)

2. N-acetylglucosaminyl-proteoglycan 4-beta-glucuronosyltransferase (2.4.1.225-RXN)
   UDP-α-D-glucuronate + a 3-O-[α-D-GlcNAc-(1→4)-β-D-GlcA-(1→3)-β-D-Gal-(1→3)-β-D-Gal-(1→4)-β-D-Xyl]-[core protein] → a 3-O-[β-D-GlcA-(1→3)-α-D-GlcNAc-(1→4)-β-D-GlcA-(1→3)-β-D-Gal-(1→3)-β-D-Gal-(1→4)-β-D-Xyl]-[core protein] + UDP + H+  (cytosol)
   Genes: (D_herbacea_M_contig66_13795_1) or (D_herbacea_M_contig47_11385_1) or (D_herbacea_M_contig420_10644_1 and D_herbacea_M_contig420_10643_1) or (D_herbacea_M_contig406_10375_1 and D_herbacea_M_contig90_15737_1 and D_herbacea_M_contig221_5951_1) or (D_herbacea_M_contig217_5746_1) or (D_herbacea_M_contig406_10375_1 and D_herbacea_M_contig221_5951_1) or (D_herbacea_M_contig90_15737_1)

3. UDP-N-acetyl-D-glucosamine:beta-D-glucuronosyl-(1->4)-N-acetyl-alpha-D-glucosaminyl-proteoglycan 4-alpha-N-acetylglucosaminyltransferase (2.4.1.224-RXN)
   UDP-N-acetyl-α-D-glucosamine + a 3-O-[β-D-GlcA-(1→3)-α-D-GlcNAc-(1→4)-β-D-GlcA-(1→3)-β-D-Gal-(1→3)-β-D-Gal-(1→4)-β-D-Xyl]-[core protein] → a 3-O-[α-D-GlcNAc-(1→4)-β-D-GlcA-(1→3)-α-D-GlcNAc-(1→4)-β-D-GlcA-(1→3)-β-D-Gal-(1→3)-β-D-Gal-(1→4)-β-D-Xyl]-[core protein] + UDP + H+  (cytosol)
   Genes: (D_herbacea_M_contig66_13795_1) or (D_herbacea_M_contig47_11385_1) or (D_herbacea_M_contig420_10644_1 and D_herbacea_M_contig420_10643_1) or (D_herbacea_M_contig406_10375_1 and D_herbacea_M_contig90_15737_1 and D_herbacea_M_contig221_5951_1) or (D_herbacea_M_contig217_5746_1) or (D_herbacea_M_contig406_10375_1 and D_herbacea_M_contig221_5951_1) or (D_herbacea_M_contig90_15737_1)

4. [heparan sulfate]-glucosamine N-sulfotransferase (HEPARITIN-SULFOTRANSFERASE-RXN)
   a deacetylated heparosan-[core protein] + 3'-phosphoadenylyl-sulfate → a heparan sulfate containing α-D-N-sulfoglucosamine + adenosine 3',5'-bisphosphate  (cytosol)
   Genes: D_herbacea_M_contig81_15109_1

5. 3'-phosphoadenylyl-sulfate:[heparan sulfate]-glucosamine 3-sulfotransferase (2.8.2.29-RXN)
   a heparan sulfate containing α-D-N-sulfoglucosamine + 3'-phosphoadenylyl-sulfate → a [heparan sulfate] containing α-D-N-sulfoglucosamine 3-O-sulfate + adenosine 3',5'-bisphosphate + H+  (cytosol)
   Genes: D_herbacea_M_contig19_4515_1

Genes: D_herbacea_M_contig66_13795_1, D_herbacea_M_contig47_11385_1, D_herbacea_M_contig420_10644_1, D_herbacea_M_contig420_10643_1, D_herbacea_M_contig406_10375_1, D_herbacea_M_contig90_15737_1, D_herbacea_M_contig221_5951_1, D_herbacea_M_contig217_5746_1, D_herbacea_M_contig19_4515_1, D_herbacea_M_contig81_15109_1